Monobactam biosynthesis - Thermoanaerobacterium xylanolyticum
KEGG pathway txy00261
Organism: Thermoanaerobacterium xylanolyticum (Prokaryotes > Bacteria > Clostridia > Thermoanaerobacterium)
The steps and any description are KEGG's general ones. This genome's genes are matched to them by orthology.
Class: Metabolism > Biosynthesis of other secondary metabolites

[Reactions]
  L-Aspartate => 4-Phospho-L-aspartate. ATP + L-Aspartate <=> ADP + 4-Phospho-L-aspartate (R00480, EC 2.7.2.4). Catalysed by aspartate kinase: Thexy_1274.
  Pyruvate + L-Aspartate 4-semialdehyde => (2S,4S)-4-Hydroxy-2,3,4,5-tetrahydrodipicolinate. L-Aspartate 4-semialdehyde + Pyruvate <=> (2S,4S)-4-Hydroxy-2,3,4,5-tetrahydrodipicolinate + H2O (R10147, EC 4.3.3.7). Catalysed by 4-hydroxy-tetrahydrodipicolinate synthase: Thexy_1657.
  (2S,4S)-4-Hydroxy-2,3,4,5-tetrahydrodipicolinate => 2,3,4,5-Tetrahydrodipicolinate. 2,3,4,5-Tetrahydrodipicolinate + NAD+ + H2O <=> (2S,4S)-4-Hydroxy-2,3,4,5-tetrahydrodipicolinate + NADH + H+ (R04198, EC 1.17.1.8). Catalysed by 4-hydroxy-tetrahydrodipicolinate reductase: Thexy_1658.
  (2S,4S)-4-Hydroxy-2,3,4,5-tetrahydrodipicolinate => 2,3,4,5-Tetrahydrodipicolinate. 2,3,4,5-Tetrahydrodipicolinate + NADP+ + H2O <=> (2S,4S)-4-Hydroxy-2,3,4,5-tetrahydrodipicolinate + NADPH + H+ (R04199, EC 1.17.1.8). Catalysed by 4-hydroxy-tetrahydrodipicolinate reductase: Thexy_1658.

[Other genes on the map]
  Thexy_1656: aspartate-semialdehyde dehydrogenase [K00133; EC 1.2.1.11]
